L-phenylalanine biosynthesis in Mucilaginibacter polytrichastri

Class: Amino-acid biosynthesis. Proteins placed by automatic annotation (unreviewed entries).

Sub-pathway: phenylpyruvate from prephenate
Step 1 of 1: prephenate dehydratase (EC 4.2.1.51). Genes: RG47T_2834 (A0A1Q6A041)
  prephenate + H(+) = 3-phenylpyruvate + CO2 + H2O [RHEA:21648]
